Organism: Dothistroma septosporum NZE10. Proteins placed by automatic annotation (unreviewed entries).

Sub-pathway: D-glyceraldehyde 3-phosphate and acetaldehyde from 2-deoxy-alpha-D-ribose 1-phosphate
Step 2 of 2: deoxyribose-phosphate aldolase (EC 4.1.2.4). Genes: DOTSEDRAFT_75463 (M2Y068)
  2-deoxy-D-ribose 5-phosphate = D-glyceraldehyde 3-phosphate + acetaldehyde [RHEA:12821]

Pathway: 2-deoxy-D-ribose 1-phosphate degradation (carbohydrate degradation) in Dothistroma septosporum NZE10.
